Pathway: Glycine, serine and threonine metabolism - Pandoraea oxalativorans
KEGG pathway pox00260
Organism: Pandoraea oxalativorans (Prokaryotes > Bacteria > Betaproteobacteria > Pandoraea)
Derived from the reference map by orthology, which does not show that the pathway is active here.
Class: Metabolism > Amino acid metabolism

Threonine biosynthesis, aspartate => homoserine => threonine (module M00018, complete in this genome)
(1) L-Aspartate => 4-Phospho-L-aspartate. ATP + L-Aspartate <=> ADP + 4-Phospho-L-aspartate (R00480, EC 2.7.2.4). Catalysed by aspartate kinase: MB84_13950.
(2) 4-Phospho-L-aspartate => L-Aspartate 4-semialdehyde. L-Aspartate 4-semialdehyde + Orthophosphate + NADP+ <=> 4-Phospho-L-aspartate + NADPH + H+ (R02291, EC 1.2.1.11). Catalysed by aspartate-semialdehyde dehydrogenase: MB84_13770.
(3) L-Aspartate 4-semialdehyde <=> L-Homoserine. L-Homoserine + NAD+ <=> L-Aspartate 4-semialdehyde + NADH + H+ (R01773, EC 1.1.1.3). Catalysed by homoserine dehydrogenase: MB84_15190. Alternatively: L-Homoserine + NADP+ <=> L-Aspartate 4-semialdehyde + NADPH + H+ (R01775, EC 1.1.1.3). Catalysed by homoserine dehydrogenase: MB84_15190.
(4) L-Homoserine => O-Phospho-L-homoserine. ATP + L-Homoserine <=> ADP + O-Phospho-L-homoserine (R01771, EC 2.7.1.39). Catalysed by homoserine kinase type II: MB84_20910.
(5) O-Phospho-L-homoserine => L-Threonine. O-Phospho-L-homoserine + H2O <=> L-Threonine + Orthophosphate (R01466, EC 4.2.3.1). Catalysed by threonine synthase: MB84_30935, MB84_25820, MB84_15195.

Serine biosynthesis, glycerate-3P => serine (module M00020, complete in this genome)
(1) 3-Phospho-D-glycerate <=> 3-Phosphonooxypyruvate. 3-Phospho-D-glycerate + NAD+ <=> 3-Phosphonooxypyruvate + NADH + H+ (R01513, EC 1.1.1.95). Catalysed by D-3-phosphoglycerate dehydrogenase / 2-oxoglutarate reductase: MB84_05160.
(2) 3-Phosphonooxypyruvate <=> O-Phospho-L-serine. O-Phospho-L-serine + 2-Oxoglutarate <=> 3-Phosphonooxypyruvate + L-Glutamate (R04173, EC 2.6.1.52). Catalysed by phosphoserine aminotransferase: MB84_10760.
(3) O-Phospho-L-serine => L-Serine. O-Phospho-L-serine + H2O <=> L-Serine + Orthophosphate (R00582, EC 3.1.3.3). Catalysed by phosphoserine phosphatase: MB84_18760.

Glycine cleavage system (module M00621, complete in this genome)
(1) Glycine + Lipoylprotein <=> [Protein]-S8-aminomethyldihydrolipoyllysine + CO2 (R03425, EC 1.4.4.2). Catalysed by glycine cleavage system P protein (glycine dehydrogenase): MB84_03785.
(2) [Protein]-S8-aminomethyldihydrolipoyllysine + Tetrahydrofolate <=> Dihydrolipoylprotein + 5,10-Methylenetetrahydrofolate + Ammonia (R04125, EC 2.1.2.10). Catalysed by glycine cleavage system T protein (aminomethyltransferase): MB84_03795.
(3) Dihydrolipoylprotein => Lipoylprotein. Dihydrolipoylprotein + NAD+ <=> Lipoylprotein + NADH + H+ (R03815, EC 1.8.1.4). Catalysed by dihydrolipoyl dehydrogenase: MB84_18975, MB84_14265.
(4) From the substrate of step 2: Glycine + Tetrahydrofolate => Ammonia + 5,10-Methylenetetrahydrofolate. Glycine + Tetrahydrofolate + NAD+ <=> 5,10-Methylenetetrahydrofolate + Ammonia + CO2 + NADH + H+ (R01221, EC 1.4.1.27). Catalysed by glycine cleavage system P protein (glycine dehydrogenase): MB84_03785; dihydrolipoyl dehydrogenase: MB84_18975, MB84_14265; glycine cleavage system T protein (aminomethyltransferase): MB84_03795; glycine cleavage system H protein: MB84_03790.

Further reactions
  Glycine <=> L-Serine. 5,10-Methylenetetrahydrofolate + Glycine + H2O <=> Tetrahydrofolate + L-Serine (R00945, EC 2.1.2.1). Catalysed by glycine hydroxymethyltransferase: glyA (MB84_21935).
  L-Serine => Pyruvate. L-Serine <=> Pyruvate + Ammonia (R00220, EC 4.3.1.17, 4.3.1.19). Catalysed by L-serine dehydratase: MB84_03780; threonine dehydratase: MB84_08735, MB84_18730.
  L-Cystathionine <=> L-Cysteine. L-Cystathionine + H2O <=> L-Cysteine + Ammonia + 2-Oxobutanoate (R01001, EC 4.4.1.1). Catalysed by cystathionine gamma-lyase: MB84_08945.
  L-Threonine <=> Glycine. L-Threonine <=> Glycine + Acetaldehyde (R00751, EC 4.1.2.48). Catalysed by threonine aldolase: MB84_12385, MB84_20950.
  Glycine => Glyoxylate. Glycine + H2O + Oxygen <=> Glyoxylate + Ammonia + Hydrogen peroxide (R00366, EC 1.4.3.3). Catalysed by D-amino-acid oxidase: MB84_07175.
  Glycine <=> L-2-Amino-3-oxobutanoic acid. Acetyl-CoA + Glycine <=> CoA + L-2-Amino-3-oxobutanoic acid (R00371, EC 2.3.1.29). Catalysed by glycine C-acetyltransferase: MB84_00955.
  Glycine <=> Glyoxylate. Glycine + 2-Oxoglutarate <=> Glyoxylate + L-Glutamate (R00372, EC 2.6.1.44). Catalysed by alanine-glyoxylate transaminase / serine-glyoxylate transaminase / serine-pyruvate transaminase: MB84_22275.
  Glycine <=> L-Allothreonine. L-Allothreonine <=> Glycine + Acetaldehyde (R06171, EC 4.1.2.48). Catalysed by threonine aldolase: MB84_12385, MB84_20950.
  L-Threonine => 2-Oxobutanoate. L-Threonine <=> 2-Oxobutanoate + Ammonia (R00996, EC 4.3.1.19). Catalysed by threonine dehydratase: MB84_08735, MB84_18730.
  L-Serine <=> Hydroxypyruvate. L-Serine + Pyruvate <=> Hydroxypyruvate + L-Alanine (R00585, EC 2.6.1.51). Catalysed by alanine-glyoxylate transaminase / serine-glyoxylate transaminase / serine-pyruvate transaminase: MB84_22275.
  L-Serine <=> Glycine. L-Serine + Glyoxylate <=> Hydroxypyruvate + Glycine (R00588, EC 2.6.1.45). Catalysed by alanine-glyoxylate transaminase / serine-glyoxylate transaminase / serine-pyruvate transaminase: MB84_22275.
  D-Serine <=> Pyruvate. D-Serine <=> Pyruvate + Ammonia (R00221, EC 4.3.1.18). Catalysed by D-serine dehydratase: MB84_08695.
  L-Serine => Phosphatidylserine. CDP-diacylglycerol + L-Serine <=> CMP + Phosphatidylserine (R01800, EC 2.7.8.8). Catalysed by CDP-diacylglycerol---serine O-phosphatidyltransferase: MB84_19455.
  L-Serine => L-Tryptophan. L-Serine + Indoleglycerol phosphate <=> L-Tryptophan + D-Glyceraldehyde 3-phosphate + H2O (R02722, EC 4.2.1.20). Catalysed by tryptophan synthase alpha chain: MB84_13800; tryptophan synthase beta chain: MB84_13790.
  D-Glycerate <=> Hydroxypyruvate. D-Glycerate + NAD+ <=> Hydroxypyruvate + NADH + H+ (R01388, EC 1.1.1.81). Catalysed by glyoxylate/hydroxypyruvate/2-ketogluconate reductase: MB84_09010, MB84_00240; glyoxylate/hydroxypyruvate reductase: MB84_06540, MB84_07935.
  D-Glycerate <=> Hydroxypyruvate. D-Glycerate + NADP+ <=> Hydroxypyruvate + NADPH + H+ (R01392, EC 1.1.1.79, 1.1.1.81). Catalysed by glyoxylate/hydroxypyruvate/2-ketogluconate reductase: MB84_09010, MB84_00240; glyoxylate/hydroxypyruvate reductase: MB84_06540, MB84_07935.
  D-Glycerate => 2-Phospho-D-glycerate. D-Glycerate + ATP <=> 2-Phospho-D-glycerate + ADP (R08572, EC 2.7.1.165). Catalysed by glycerate 2-kinase: MB84_20440.
  2-Phospho-D-glycerate <=> 3-Phospho-D-glycerate (R01518, EC 5.4.2.11). Catalysed by 2,3-bisphosphoglycerate-dependent phosphoglycerate mutase: gpmA (MB84_07085); 2,3-bisphosphoglycerate-dependent phosphoglycerate mutase: MB84_08980.

Modules complete in this genome
  Serine biosynthesis, glycerate-3P => serine (M00020)
  Threonine biosynthesis, aspartate => homoserine => threonine (M00018)
  Glycine cleavage system (M00621)
